Pentose phosphate pathway in Duffyella gerundensis AR

Genome GCF_020342335.1 (Gammaproteobacteria); 8 of 8 orthologous groups present.

- Zwf, Glucose-6-phosphate dehydrogenase (COG0364; EC 1.1.1.49): J9874_RS06600 (WP_067431420.1, 491 aa)
  D-glucose 6-phosphate + NADP(+) = 6-phospho-D-glucono-1,5-lactone + NADPH + H(+)
- Pgl, 6-phosphogluconolactonase (COG0363; EC 3.1.1.31): J9874_RS11470 (WP_067428691.1, 266 aa)
  6-phospho-D-glucono-1,5-lactone + H2O = 6-phospho-D-gluconate + H(+)
- Gnd, 6-phosphogluconate dehydrogenase (COG0362; EC 1.1.1.44): J9874_RS05395 (WP_225701516.1, 469 aa)
  6-phospho-D-gluconate + NADP(+) = D-ribulose 5-phosphate + CO2 + NADPH
- Rpe, Ribulose-5-phosphate 3-epimerase (COG0036; EC 5.1.3.1): J9874_RS15510 (WP_067427270.1, 228 aa)
  D-ribulose 5-phosphate = D-xylulose 5-phosphate
- RpiA, Ribose 5-phosphate isomerase A (COG0120; EC 5.3.1.6): J9874_RS02705 (WP_067433462.1, 219 aa)
  aldehydo-D-ribose 5-phosphate = D-ribulose 5-phosphate
- RpiB, Ribose 5-phosphate isomerase B (COG0698; EC 5.3.1.6): J9874_RS01505 (WP_067434122.1, 213 aa)
  aldehydo-D-ribose 5-phosphate = D-ribulose 5-phosphate
- TktA, Transketolase (COG0021; EC 2.2.1.1): J9874_RS02665 (WP_187488501.1, 663 aa), J9874_RS04120 (WP_067432750.1, 666 aa)
  D-sedoheptulose 7-phosphate + D-glyceraldehyde 3-phosphate = aldehydo-D-ribose 5-phosphate + D-xylulose 5-phosphate
- TalB, Transaldolase (COG0176; EC 2.2.1.2): J9874_RS04125 (WP_067432747.1, 316 aa), J9874_RS13695 (WP_067427867.1, 317 aa)
  D-sedoheptulose 7-phosphate + D-glyceraldehyde 3-phosphate = D-erythrose 4-phosphate + beta-D-fructose 6-phosphate
